UDP-alpha-D-xylose biosynthesis in Robiginitalea myxolifaciens

Class: Nucleotide-sugar biosynthesis. Proteins placed by automatic annotation (unreviewed entries).

Other members. Genes: SAMN04490243_1125 (A0A1I6G2K3)
